Protein lipoylation via endogenous pathway in Ferrimonas lipolytica

Class: Protein modification. Proteins placed by automatic annotation (unreviewed entries).

Sub-pathway: protein N(6)-(lipoyl)lysine from octanoyl-[acyl-carrier-protein]
Step 1 of 2: lipoyl(octanoyl) transferase (EC 2.3.1.181). Genes: lipB (HER31_12230, A0A6H1UGZ7)
  octanoyl-[ACP] + L-lysyl-[protein] = N(6)-octanoyl-L-lysyl-[protein] + holo-[ACP] + H(+) [RHEA:17665]
Step 2 of 2: lipoyl synthase (EC 2.8.1.8). Genes: lipA (HER31_12235, A0A6H1UEX5)
  [[Fe-S] cluster scaffold protein carrying a second [4Fe-4S](2+) cluster] + N(6)-octanoyl-L-lysyl-[protein] + 2 oxidized [2Fe-2S]-[ferredoxin] + 2 S-adenosyl-L-methionine + 4 H(+) = [[Fe-S] cluster scaffold protein] + N(6)-[(R)-dihydrolipoyl]-L-lysyl-[protein] + 4 Fe(3+) + 2 hydrogen sulfide + 2 5'-deoxyadenosine + 2 L-methionine + 2 reduced [2Fe-2S]-[ferredoxin] [RHEA:16585]
